Pathway: Ribosome - Rubrivivax benzoatilyticus
KEGG pathway rbn03010
Organism: Rubrivivax benzoatilyticus (Prokaryotes > Bacteria > Betaproteobacteria > Rubrivivax)
Derived from the reference map by orthology, which does not show that the pathway is active here.
Class: Genetic Information Processing > Translation

Genes:
  RBXJA2T_r01648: 16S ribosomal RNA [K01977]
  RBXJA2T_r01650: 23S ribosomal RNA [K01980]
  RBXJA2T_r01646: 5S ribosomal RNA [K01985]
  rpsA (RBXJA2T_16502): 30S ribosomal protein S1 [K02945]
  RBXJA2T_18001: SSU ribosomal protein S2P [K02967]
  rpsC (RBXJA2T_02145): 30S ribosomal protein S3 [K02982]
  rpsD (RBXJA2T_02245): 30S ribosomal protein S4 [K02986]
  rpsE (RBXJA2T_02205): 30S ribosomal protein S5 [K02988]
  rpsF (RBXJA2T_18096): 30S ribosomal protein S6 [K02990]
  RBXJA2T_03252: 30S ribosomal protein S7 [K02992]
  rpsH (RBXJA2T_02190): 30S ribosomal protein S8 [K02994]
  RBXJA2T_14426: 30S ribosomal protein S9 [K02996]
  rpsJ (RBXJA2T_02110): 30S ribosomal protein S10 [K02946]
  RBXJA2T_02240: 30S ribosomal protein S11 [K02948]
  rpsL (RBXJA2T_03257): 30S ribosomal protein S12 [K02950]
  rpsM (RBXJA2T_02235): 30S ribosomal protein S13 [K02952]
  rpsN (RBXJA2T_02185): 30S ribosomal protein S14 [K02954]
  rpsO (RBXJA2T_12652): 30S ribosomal protein S15 [K02956]
  rpsP (RBXJA2T_05433): 30S ribosomal protein S16 [K02959]
  rpsQ (RBXJA2T_02160): 30S ribosomal protein S17 [K02961]
  rpsS (RBXJA2T_02135): 30S ribosomal protein S19 [K02965]
  rpsT (RBXJA2T_10761): 30S ribosomal protein S20 [K02968]
  rpsU (RBXJA2T_12532): 30S ribosomal protein S21 [K02970]
  rplA (RBXJA2T_03287): 50S ribosomal protein L1 [K02863]
  rplB (RBXJA2T_02130): 50S ribosomal protein L2 [K02886]
  rplC (RBXJA2T_02115): 50S ribosomal protein L3 [K02906]
  rplD (RBXJA2T_02120): 50S ribosomal protein L4 [K02926]
  rplE (RBXJA2T_02180): 50S ribosomal protein L5 [K02931]
  rplF (RBXJA2T_02195): 50S ribosomal protein L6 [K02933]
  RBXJA2T_18106: 50S ribosomal protein L9P [K02939]
  rplJ (RBXJA2T_03282): 50S ribosomal protein L10 [K02864]
  RBXJA2T_03292: ribosomal protein l11 [K02867]
  rplL (RBXJA2T_03277): 50S ribosomal protein L7/L12 [K02935]
  rplM (RBXJA2T_14431): 50S ribosomal protein L13 [K02871]
  rplN (RBXJA2T_02170): 50S ribosomal protein L14 [K02874]
  rplO (RBXJA2T_02215): 50S ribosomal protein L15 [K02876]
  rplP (RBXJA2T_02150): 50S ribosomal protein L16 [K02878]
  RBXJA2T_02255: 50S ribosomal protein L17P [K02879]
  rplR (RBXJA2T_02200): 50S ribosomal protein L18 [K02881]
  rplS (RBXJA2T_05448): 50S ribosomal protein L19 [K02884]
  rplT (RBXJA2T_08785): 50S ribosomal protein L20 [K02887]
  rplU (RBXJA2T_11618): 50S ribosomal protein L21 [K02888]
  rplV (RBXJA2T_02140): 50S ribosomal protein L22 [K02890]
  rplW (RBXJA2T_02125): 50S ribosomal protein L23 [K02892]
  rplX (RBXJA2T_02175): 50S ribosomal protein L24 [K02895]
  RBXJA2T_15523: 50S ribosomal protein L25/general stress protein Ctc [K02897]
  rpmA (RBXJA2T_11623): 50S ribosomal protein L27 [K02899]
  rpmB (RBXJA2T_09192): 50S ribosomal protein L28 [K02902]
  RBXJA2T_02155: 50S ribosomal protein L29 [K02904]
  rpmD (RBXJA2T_02210): 50S ribosomal protein L30 [K02907]
  RBXJA2T_09757: 50S ribosomal protein L31P [K02909]
  rpmF (RBXJA2T_06445): 50S ribosomal protein L32 [K02911]
  RBXJA2T_09187: 50S ribosomal protein L33 [K02913]
  rpmH (RBXJA2T_07498): 50S ribosomal protein L34 [K02914]
  RBXJA2T_08790: 50S ribosomal protein L35 [K02916]
  RBXJA2T_02230: 50S ribosomal protein L36P [K02919]
